Organism: Solanum tuberosum
Source: MapMan bin assignment (Mercator4 v7, UniTato)

Genes assigned to this bin (1):
- Soltu.DM.07G028370

MapMan bin: Protein biosynthesis > ribosome biogenesis > small ribosomal subunit (SSU) > SSU processome > pre-40S ribosomal subunit nuclear assembly > UtpA module > assembly factor *(UTP17)
Identifier: 17.1.3.2.2.2.5
Parent bin: Protein biosynthesis > ribosome biogenesis > small ribosomal subunit (SSU) > SSU processome > pre-40S ribosomal subunit nuclear assembly > UtpA module
